One subsystem of KBase model GCF_000981505.1, a genome-scale metabolic model of Candidatus Methylopumilus planktonicus: 3 reactions and 5 genes.
The model file names no subsystems; reactions are grouped by the subsystem or pathway that their identifiers have in BiGG, VMH, KEGG or MetaCyc, so a group may be only a fragment of its pathway.

- H2O [cytosol] + ATP [cytosol] + Fe2+ [extracellular space] → ADP [cytosol] + Phosphate [cytosol] + H+ [cytosol] + Fe2+ [cytosol]. iron (II) transport via ABC system, encoded by BN1208_RS02075.
- H2O [cytosol] + ATP [cytosol] + Phosphate [extracellular space] ⇌ ADP [cytosol] + 2 Phosphate [cytosol] + H+ [cytosol]. phosphate-transporting ATPase (EC 3.6.3.27, 3.A.1.7.-, 7.3.2.1), encoded by BN1208_RS05165 and BN1208_RS05175 and BN1208_RS05170 and BN1208_RS05160.
- H2O [cytosol] + ATP [cytosol] + fe3 [extracellular space] → ADP [cytosol] + Phosphate [cytosol] + H+ [cytosol] + fe3 [cytosol]. ATP phosphohydrolase (ferric-ion-transporting) (EC 3.6.3.30, 7.2.2.e), no gene assigned.

Genes: BN1208_RS02075, BN1208_RS05165, BN1208_RS05175, BN1208_RS05170, BN1208_RS05160

Subsystem: Inorganic Ion Transport and Metabolism